Purine catabolism in Ralstonia sp 5 2 56FAA
Subsystem of AGORA2 Ralstonia sp 5 2 56FAA, a genome-scale metabolic model of Ralstonia sp 5 2 56FAA, version 2.01. It holds 11 reactions and 12 genes.

1. 5aizc decarboxylase, EC 4.1.1.21
   5-amino-1-(5-phospho-D-ribosyl)imidazole-4-carboxylate + H+ → 5-amino-1-(5-phospho-D-ribosyl)imidazole + CO2  (cytosol)
   Genes: (HMPREF0989_RS05570 and HMPREF0989_RS05565) or HMPREF0989_RS05565 or HMPREF0989_RS05570
   MetaNetX MNXR81638

2. Adenosine Deaminase, EC 3.5.4.4
   Adenosine + H2O + H+ → Inosine + Ammonium  (cytosol)
   Genes: HMPREF0989_RS17535
   Rhea 24411; KEGG R01560; MetaNetX MNXR95432

3. Purine-Nucleoside Phosphorylase (Inosine), EC 2.4.2.1, 2.4.2.15
   Inosine + phosphate ⇌ Hypoxanthine + alpha-D-Ribose 1-phosphate  (cytosol)
   Genes: HMPREF0989_RS01370
   Rhea 27649; KEGG R01863; MetaNetX MNXR103347

4. Purine-Nucleoside Phosphorylase (Deoxyinosine), EC 2.4.2.1, 2.4.2.4
   Deoxyinosine + phosphate ⇌ 2-Deoxy-D-ribose 1-phosphate + Hypoxanthine  (cytosol)
   Genes: HMPREF0989_RS01370
   Rhea 27753; KEGG R02748; MetaNetX MNXR103348

5. Purine-Nucleoside Phosphorylase (Deoxyadenosine), EC 2.4.2.1
   2-deoxyadenosine + phosphate ⇌ 2-Deoxy-D-ribose 1-phosphate + Adenine  (cytosol)
   Genes: HMPREF0989_RS01370
   Rhea 27745; KEGG R02557; MetaNetX MNXR103344

6. Purine-Nucleoside Phosphorylase (Deoxyguanosine), EC 2.4.2.1, 2.4.2.4
   Deoxyguanosine + phosphate ⇌ 2-Deoxy-D-ribose 1-phosphate + Guanine  (cytosol)
   Genes: HMPREF0989_RS01370
   Rhea 27741; KEGG R01969; MetaNetX MNXR103346

7. Guanine Deaminase, EC 3.5.4.3
   Guanine + H2O + H+ → Ammonium + Xanthine  (cytosol)
   Genes: HMPREF0989_RS17590 or HMPREF0989_RS17540
   Rhea 14668; KEGG R01676; MetaNetX MNXR100464

8. xanthine phosphoribosyltransferase, EC 2.4.2.22, 2.4.2.8
   5-Phospho-alpha-D-ribose 1-diphosphate + Xanthine → Diphosphate + Xanthosine 5-phosphate  (cytosol)
   Genes: HMPREF0989_RS20615 or HMPREF0989_RS02095
   KEGG R02142; MetaNetX MNXR105243

9. Xanthine:NAD+ Oxidoreductase, EC 1.17.1.4
   H2O + NAD+ + Xanthine → H+ + NADH + Urate  (cytosol)
   Genes: HMPREF0989_RS09895 or (HMPREF0989_RS17525 and HMPREF0989_RS17520 and HMPREF0989_RS17520)
   MetaNetX MNXR5348

10. Purine-Nucleoside Phosphorylase (Guanosine), EC 2.4.2.1, 2.4.2.15
   Guanosine + phosphate ⇌ Guanine + alpha-D-Ribose 1-phosphate  (cytosol)
   Genes: HMPREF0989_RS01370
   Rhea 13236; KEGG R02147; MetaNetX MNXR103345

11. Allantoate amidinohydrolase, EC 3.5.3.4
   allantoate + H2O ⇌ (-)-Ureidoglycolate + Urea  (cytosol)
   Genes: HMPREF0989_RS09380
   MetaNetX MNXR665